RNA biosynthesis > RNA polymerase I-dependent transcription > transcription initiation factor (BRP1)
Chenopodium quinoa, MapMan bin assignment (PLAZA 5.0)

Identifier: 15.2.2
Parent bin: RNA biosynthesis > RNA polymerase I-dependent transcription

Genes assigned to this bin (2):
- LOC110686182 (plant-specific TFIIB-related protein 1-like)
- LOC110722607 (plant-specific TFIIB-related protein 1-like)
